One subsystem of EMBL GEMs Alcanivorax borkumensis SK2, a genome-scale metabolic model of Alcanivorax borkumensis SK2: 5 reactions and 2 genes.
The model file names no subsystems; reactions are grouped by the subsystem or pathway that their identifiers have in BiGG, VMH, KEGG or MetaCyc, so a group may be only a fragment of its pathway.

reaction | equation | compartment | EC | gene rule | PMID
3-hydroxyacyl-CoA dehydratase (3-hydroxyisobutyryl-CoA) (mitochondria) | H2O + 2-Methylprop-2-enoyl-CoA -> (S)-3-Hydroxyisobutyryl-CoA | cytosol | 4.2.1.17 | - | -
2 Methylprop 2 enoyl CoA  2 Methylbut 2 enoyl CoA | H2O + Trans-2-Methylbut-2-enoyl-CoA <-> (S)-3-Hydroxy-2-methylbutyryl-CoA | cytosol | 4.2.1.17 | WP_011587812.1 | -
3 hydroxyacyl CoA dehydrogenase  2 Methylacetoacetyl CoA | Nicotinamide adenine dinucleotide + (S)-3-Hydroxy-2-methylbutyryl-CoA <-> H+ + Nicotinamide adenine dinucleotide - reduced + 2-Methyl-3-acetoacetyl-CoA | cytosol | 1.1.1.35 | - | -
2-Methylacetyl-CoA thiolase | Coenzyme A + 2-Methyl-3-acetoacetyl-CoA -> Acetyl-CoA + Propanoyl-CoA | cytosol | 2.3.1.9 | WP_011587549.1 | -
2-oxoisovalerate dehydrogenase (acylating; 3-methyl-2-oxopentanoate) | (S)-3-Methyl-2-oxopentanoate + Coenzyme A + Nicotinamide adenine dinucleotide -> CO2 + Nicotinamide adenine dinucleotide - reduced + 2-Methylbutanoyl-CoA | cytosol | 1.2.1.25 | - | -

Genes: WP_011587812.1, WP_011587549.1

Subsystem: Valine, leucine and isoleucine degradation